L-tryptophan biosynthesis in Neosynechococcus sphagnicola sy1

Class: Amino-acid biosynthesis. Proteins placed by automatic annotation (unreviewed entries).

Sub-pathway: L-tryptophan from chorismate
Step 3 of 5: phosphoribosylanthranilate isomerase (EC 5.3.1.24). Genes: trpF (DO97_12680, A0A098TP73)
  N-(5-phospho-beta-D-ribosyl)anthranilate = 1-(2-carboxyphenylamino)-1-deoxy-D-ribulose 5-phosphate [RHEA:21540]
Step 5 of 5: tryptophan synthase (EC 4.2.1.20). Genes: trpB (DO97_12425, A0A098TML4), trpA (DO97_05950, A0A098TPT7)
  (1S,2R)-1-C-(indol-3-yl)glycerol 3-phosphate + L-serine = D-glyceraldehyde 3-phosphate + L-tryptophan + H2O [RHEA:10532]
